# Copa
Organism: Rattus norvegicus (translated from human by orthology)
Evidence: text mining, prediction, high-throughput screens or automatic expansion of pathway diagrams; not curated as such by hand
Identifier: A0A8I5ZNF1

Text-mined or predicted regulation:
A6JJR8 acts on Copa [NetworKIN; PMID 17570479]
Gsk3b acts on Copa [NetworKIN; PMID 17570479]
Prkdc acts on Copa [NetworKIN; PMID 17570479]
Transcription factors without a cited paper, each regulates transcription of Copa: A0A8I5ZMQ8, Foxa1, Foxp1 [PAZAR, DoRothEA confidence D]; A0A8I5ZPH2 [ReMap, DoRothEA confidence D]; A6KCI3 [RegNetwork, TRED, DoRothEA confidence D]; Elk1 [ARACNe-GTEx, ReMap, DoRothEA confidence C]